One subsystem of EMBL GEMs Paraglaciecola psychrophila 170, a genome-scale metabolic model of Paraglaciecola psychrophila 170: 4 reactions and 3 genes.
The model file names no subsystems; reactions are grouped by the subsystem or pathway that their identifiers have in BiGG, VMH, KEGG or MetaCyc, so a group may be only a fragment of its pathway.

reaction | equation | compartment | EC | gene rule | PMID
4 hydroxyphenylacetate 3 monooxygenase FADH2 | Flavin adenine dinucleotide reduced + O2 + 4-Hydroxyphenylacetate => Flavin adenine dinucleotide oxidized + H2O + 3-4-Dihydroxyphenylacetate | cytosol | 1.14.14.9 | WP_007635010.1 | -
3 4 dihydroxyphenylacetate 2 3 dioxygenase | O2 + 3-4-Dihydroxyphenylacetate => H+ + 2-Hydroxy-5-carboxymethylmuconate-Semialdehyde | cytosol | 1.13.11.15 | - | -
5 carboxymethyl 2 hydroxymuconate delta isomerase | 5-Carboxymethyl-2-hydroxymuconate => 5-Carboxy-2-oxohept-3-enedioate | cytosol | 5.3.3.10 | WP_007635231.1 | -
5 carboxy 2 oxohept 3 enedioate decarboxylation | H+ + 5-Carboxy-2-oxohept-3-enedioate => CO2 + 2-Hydroxyhepta-2-4-dienedioate | cytosol | - | WP_007638523.1 | -

Subsystem: 4 hydroxyphenylacetate catabolism